Peptide metabolism in Streptococcus gallolyticus subsp gallolyticus ATCC BAA 2069
Subsystem of AGORA2 Streptococcus gallolyticus subsp gallolyticus ATCC BAA 2069, a genome-scale metabolic model of Streptococcus gallolyticus subsp gallolyticus ATCC BAA 2069, version 2.01. It holds 18 reactions and 3 genes.

1. Hydrolysis of L-alanyl-L-aspartate, EC 3.4.11.23
   L-alanyl-L-aspartate + Water <=> L-alanine + L-aspartate  (cytosol)
   Genes: (FOC63_RS08165 or SGGBAA2069_RS04060) or SGGBAA2069_RS09500

2. Hydrolysis of L-alanyl-L-glutamine, EC 3.4.11.23
   L-alanyl-L-glutamine + Water <=> L-alanine + L-glutamine  (cytosol)
   Genes: (SGGBAA2069_RS04060 or FOC63_RS08165) or SGGBAA2069_RS09500

3. Hydrolysis of L-alanyl-L-glutamate, EC 3.4.11.23
   L-alanyl-L-glutamate + Water <=> L-alanine + L-glutamate  (cytosol)
   Genes: (SGGBAA2069_RS04060 or FOC63_RS08165) or SGGBAA2069_RS09500

4. Hydrolysis of L-alanylglycine, EC 3.4.11.23
   L-alanylglycine + Water <=> L-alanine + Glycine  (cytosol)
   Genes: (FOC63_RS08165 or SGGBAA2069_RS04060) or SGGBAA2069_RS09500

5. Hydrolysis of L-alanyl-L-histidine, EC 3.4.11.23
   L-alanyl-L-histidine + Water <=> L-alanine + L-histidine  (cytosol)
   Genes: (SGGBAA2069_RS04060 or FOC63_RS08165) or SGGBAA2069_RS09500

6. Hydrolysis of L-alanyl-L-leucine, EC 3.4.11.23
   L-alanyl-L-leucine + Water <=> L-alanine + L-leucine  (cytosol)
   Genes: (FOC63_RS08165 or SGGBAA2069_RS04060) or SGGBAA2069_RS09500

7. Hydrolysis of L-alanyl-L-threonine, EC 3.4.11.23
   L-alanyl-L-threonine + Water <=> L-alanine + L-threonine  (cytosol)
   Genes: (FOC63_RS08165 or SGGBAA2069_RS04060) or SGGBAA2069_RS09500

8. Hydrolysis of L-methionyl-L-alanine, EC 3.4.11.23
   Water + L-methionyl-L-alanine <=> L-alanine + L-methionine  (cytosol)
   Genes: (SGGBAA2069_RS04060 or FOC63_RS08165) or SGGBAA2069_RS09500

9. Hydrolysis of Glycyl-L-methionine, EC 3.4.11.23
   Glycyl-L-methionine + Water <=> Glycine + L-methionine  (cytosol)
   Genes: (SGGBAA2069_RS04060 or FOC63_RS08165) or SGGBAA2069_RS09500

10. Hydrolysis of Glycyl-L-asparagine, EC 3.4.11.23
   Glycyl-L-asparagine + Water <=> L-asparagine + Glycine  (cytosol)
   Genes: (SGGBAA2069_RS04060 or FOC63_RS08165) or SGGBAA2069_RS09500

11. Hydrolysis of Glycyl-L-aspartate, EC 3.4.11.23
   Glycyl-L-aspartate + Water <=> L-aspartate + Glycine  (cytosol)
   Genes: (FOC63_RS08165 or SGGBAA2069_RS04060) or SGGBAA2069_RS09500

12. Hydrolysis of Glycyl-L-glutamine, EC 3.4.11.23
   Glycyl-L-glutamine + Water <=> L-glutamine + Glycine  (cytosol)
   Genes: (SGGBAA2069_RS04060 or FOC63_RS08165) or SGGBAA2069_RS09500

13. Hydrolysis of Glycyl-L-glutamate, EC 3.4.11.23
   Glycyl-L-glutamate + Water <=> L-glutamate + Glycine  (cytosol)
   Genes: (FOC63_RS08165 or SGGBAA2069_RS04060) or SGGBAA2069_RS09500

14. Hydrolysis of Glycylleucine, EC 3.4.11.2
   Glycylleucine + Water <=> Glycine + L-leucine  (cytosol)
   Genes: (SGGBAA2069_RS04060 or FOC63_RS08165) or SGGBAA2069_RS09500

15. Hydrolysis of Glycylphenylalanine, EC 3.4.11.2
   Glycylphenylalanine + Water <=> Glycine + L-phenylalanine  (cytosol)
   Genes: (FOC63_RS08165 or SGGBAA2069_RS04060) or SGGBAA2069_RS09500

16. Hydrolysis of Prolylglycine, EC 3.4.13.18
   Glycylproline + Water <=> Glycine + L-proline  (cytosol)
   Genes: (FOC63_RS08165 or SGGBAA2069_RS04060) or SGGBAA2069_RS09500

17. Hydrolysis of Glycyl-L-tyrosine, EC 3.4.11.23
   Glycyl-L-tyrosine + Water <=> Glycine + L-tyrosine  (cytosol)
   Genes: (FOC63_RS08165 or SGGBAA2069_RS04060) or SGGBAA2069_RS09500

18. Gly-Cys aminopeptidase
   Gly-Cys + Water => L-cysteine + Glycine  (cytosol)
   Genes: (SGGBAA2069_RS04060 or FOC63_RS08165) or SGGBAA2069_RS09500